Organism: Corallococcus sicarius. Proteins placed by automatic annotation (unreviewed entries).

Other members. Genes: D7X12_03345 (A0A3A8NS19), mvk (D7X12_03335, A0A3A8P604)

Pathway: isopentenyl diphosphate biosynthesis via mevalonate pathway (isoprenoid biosynthesis) in Corallococcus sicarius.
